CTP biosynthesis via de novo pathway in Monosporascus ibericus

Class: Pyrimidine metabolism. Proteins placed by automatic annotation (unreviewed entries).

Sub-pathway: CTP from UDP
Step 2 of 2: CTP synthase (glutamine hydrolyzing) (EC 6.3.4.2). Genes: DL764_001553 (A0A4Q4TP26)
  UTP + L-glutamine + ATP + H2O = CTP + L-glutamate + ADP + phosphate + 2 H(+) [RHEA:26426]
